α-linolenate biosynthesis I (plants and red algae)

Organism: Oryza meridionalis
Source: OmeridionalisCyc enzyme list, placed on PMN pathways by enzyme name (computationally predicted pathway/genome database)

Steps:
1. a [glycerolipid]-linoleate + 2 reduced ferredoxin [iron-sulfur] cluster + dioxygen + 2 H+ => a [glycerolipid]-α-linolenate + 2 oxidized ferredoxin [iron-sulfur] cluster + 2 H2O (EC 1.14.19.35; RXN-9667)
   enzyme: linolenoyl-lipid 15-desaturase, encoded by OMERI03G12550, OMERI11G00320, OMERI11G00540
2. a [glycerolipid]-linoleate + 2 ferrocytochrome b5 + dioxygen + 2 H+ => a [glycerolipid]-α-linolenate + 2 ferricytochrome b5 + 2 H2O (EC 1.14.19.25; RXN-16046)
   enzyme: linolenoyl-lipid 15-desaturase, encoded by OMERI03G12550, OMERI11G00320, OMERI11G00540

Genes (3): OMERI03G12550, OMERI11G00320, OMERI11G00540

Identifier: PWY-5997
Pathway class: α-Linolenate Biosynthesis
Linked pathways: a [glycerolipid]-α-linolenate -> arachidonate biosynthesis I (6-desaturase, lower eukaryotes)
Evidence in the reference record: computational

Summary (from the reference record of this pathway):
General Background α-linolenate (often refferred to as simply linolenate) is a polyunsaturated fatty acid (18:3) that is an important constituent of plant membranes. It is also known as an ω-3 fatty acid, referring to the position of the first double bond from the methyl end of the fatty acid. Seed oils are the richest sources of α-linolenate, especially those of rapeseed (canola), soybeans, walnuts, flaxseed (Linseed), perilla, chia and hemp. It is also common in the lipids that are found in thylakoid membranes in the green leaves of broadleaf plants, and in cyanobacteria and alga [PMID 4621688, 414660]. α-linolenate is an essential fatty acid for animals, and is considered an essential dietary requirement for all mammals. About This Pathway In all plant tissues, the major glycerolipids are first synthesized using only palmityl (16:0) and oleoyl (18:1) acyl groups, the products of the plastidic saturated fatty acid synthesis (see palmitate biosynthesis II (bacteria and plants), stearate biosynthesis II (plants) and oleate biosynthesis I (plants)). Subsequent desaturation of the fatty acids to the highly unsaturated forms typical of the membranes of plant cells is carried while they are already attached to lipids. Most of the oleoyl-[acp] is released from the [acp]-moiety and exported from the plastid to the endoplasmic reticulum (ER), and is converted to oleoyl-CoA in the process by the plastidic acyl-CoA synthetase. The oleoyl-CoA is incorporated into lipids, forming a 1,2-diacyl-sn-glycerol-3-phosphate, a diacylglycerol, and a phosphatidylcholine. Further desaturation of the oleoyl groups to linoleoyl groups in the ER occurrs while incorporated into lipids. The first step, which produces a lipid linoleoyl group, is catalyzed by the fatty acyl Δ15 desaturase (endoplasmic reticulum), encoded by the FAD2 gene. The second step, which produces a lipid α-linolenoyl group, is catalyzed by the FAD3-encoded fatty acyl Δ15 desaturase (endoplasmic reticulum). A smaller portion of the oleoyl-[acp] molecules can be incorporated into a 1,2-diacyl-sn-glycerol-3-phosphate and a diacylglycerol within the chloroplast. In this case, the desaturation to a lipid linoleoyl group occurs by a plastidic desaturase, which is encoded by the FAD6 gene, and further desaturation into a lipid α-linolenoyl group is catalyzed by two plastidic desaturases, encoded by the FAD7 and FAD8 genes [PMID 12232435, 11814526].
